A KEGG organism pathway
Organism: Corynebacterium belfantii (Prokaryotes > Bacteria > Actinomycetota > Corynebacterium)
The steps and any description are KEGG's general ones. This genome's genes are matched to them by orthology.

Reactions
- Palmitoyl-CoA => Hexadecanoic acid. Palmitoyl-CoA + H2O <=> CoA + Hexadecanoic acid (R01274, EC 3.1.2.20). Catalysed by acyl-CoA thioesterase II: ABMV07_07660.
- Links Stearoyl-CoA and Oleoyl-CoA. Stearoyl-CoA + NADPH + H+ + Oxygen <=> Oleoyl-CoA + NADP+ + 2 H2O (R12048, EC 1.14.19.-). Catalysed by NADPH-dependent stearoyl-CoA 9-desaturase: ABMV07_03565; stearoyl-CoA 9-desaturase NADPH oxidoreductase: ABMV07_03560.

Name of this pathway: Biosynthesis of unsaturated fatty acids - Corynebacterium belfantii
KEGG pathway cbel01040
Class: Metabolism > Lipid metabolism
